Hydrogen sulfide biosynthesis in Endozoicomonas montiporae

Class: Sulfur metabolism. Proteins placed by automatic annotation (unreviewed entries).

Sub-pathway: sulfite from sulfate
Step 1 of 3: sulfate adenylyltransferase (EC 2.7.7.4). Genes: cysN (GZ77_20040, A0A081N2T5), cysD (GZ77_20045, A0A081N2T6), cysD (GZ77_07455, A0A081N722)
  sulfate + ATP + H(+) = adenosine 5'-phosphosulfate + diphosphate [RHEA:18133]
Step 1 of 3: sulfate adenylyltransferase (EC 2.7.7.4); adenylyl-sulfate kinase (EC 2.7.1.25). Genes: cysC (GZ77_07450, A0A081N721)
  sulfate + ATP + H(+) = adenosine 5'-phosphosulfate + diphosphate [RHEA:18133]
  adenosine 5'-phosphosulfate + ATP = 3'-phosphoadenylyl sulfate + ADP + H(+) [RHEA:24152]
